Lanosterol biosynthesis in Fragilariopsis cylindrus CCMP1102

Class: Terpene metabolism. Proteins placed by automatic annotation (unreviewed entries).

Sub-pathway: lanosterol from farnesyl diphosphate
Step 1 of 3: squalene synthase (EC 2.5.1.21). Genes: PSY4 (FRACYDRAFT_209449, A0A1E7FA10)
  2 (2E,6E)-farnesyl diphosphate + NADPH + H(+) = squalene + 2 diphosphate + NADP(+) [RHEA:32295]
  2 (2E,6E)-farnesyl diphosphate + NADH + H(+) = squalene + 2 diphosphate + NAD(+) [RHEA:32299]
